Pathway: Methane metabolism - Staphylococcus kloosii
KEGG pathway skl00680
Organism: Staphylococcus kloosii (Prokaryotes > Bacteria > Bacilli > Staphylococcus)
Genes are placed on KEGG's reference pathway by orthology. The organism may not use every step.
Class: Metabolism > Energy metabolism

Methane is metabolized principally by methanotrophs and methanogens in the global carbon cycle. Methanotrophs consume methane as the only source of carbon, while methanogens produce methane as a metabolic byproduct. Methylotrophs, which are microorganisms that can obtain energy for growth by oxidizing one-carbon compounds, such as methanol and methane, are situated between methanotrophs and methanogens. Methanogens can obtain energy for growth by converting a limited number of substrates to methane under anaerobic conditions. Three types of methanogenic pathways are known: CO2 to methane, methanol to methane, and acetate to methane. Methanogens use 2-mercaptoethanesulfonate (CoM; coenzyme M) as the terminal methyl carrier in methanogenesis and have four enzymes for CoM biosynthesis. Coenzyme B-Coenzyme M heterodisulfide reductase (Hdr), requiring for the final reaction steps of methanogenic pathway, is divided into two types: cytoplasmic HdrABC in most methanogens and membrane-bound HdrED in Methanosarcina species. In methanotrophs and methyltrophs methane is oxidized to form formaldehyde, which is at the diverging point for further oxidation to CO2 for energy source and assimilation for biosynthesis. There are three pathways that convert formaldehyde to C2 or C3 compounds: serine pathway, ribulose monophosphate pathway, and xylulose monophosphate pathway. The first two pathways are found in prokaryotes and the third is found in yeast. As a special case of methylotrophs, various amines can be used as carbon sources in trimethylamine metabolism.

## Formaldehyde assimilation, ribulose monophosphate pathway (module M00345, complete in this genome)
Step 1: D-Ribulose 5-phosphate + Formaldehyde <=> D-arabino-Hex-3-ulose 6-phosphate (R05338, EC 4.1.2.43). Catalysed by 3-hexulose-6-phosphate synthase: hxlA (C7J89_12605).
Step 2: D-arabino-Hex-3-ulose 6-phosphate <=> D-Fructose 6-phosphate (R05339, EC 5.3.1.27). Catalysed by 6-phospho-3-hexuloisomerase: hxlB (C7J89_12600).
Step 3: D-Fructose 6-phosphate => D-Fructose 1,6-bisphosphate. ATP + D-Fructose 6-phosphate <=> ADP + D-Fructose 1,6-bisphosphate (R00756, EC 2.7.1.11). Catalysed by 6-phosphofructokinase 1: pfkA (C7J89_07435).
Step 4: D-Fructose 1,6-bisphosphate <=> D-Glyceraldehyde 3-phosphate. D-Fructose 1,6-bisphosphate <=> Glycerone phosphate + D-Glyceraldehyde 3-phosphate (R01068, EC 4.1.2.13). Catalysed by fructose-bisphosphate aldolase, class I: C7J89_02980; fructose-bisphosphate aldolase, class II: fba (C7J89_05350).

## Further reactions
- Glycine => L-Serine. 5,10-Methylenetetrahydrofolate + Glycine + H2O <=> Tetrahydrofolate + L-Serine (R00945, EC 2.1.2.1). Catalysed by glycine hydroxymethyltransferase: C7J89_05410.
- 2-Phospho-D-glycerate <=> Phosphoenolpyruvate. 2-Phospho-D-glycerate <=> Phosphoenolpyruvate + H2O (R00658, EC 4.2.1.11). Catalysed by enolase 1/2/3: C7J89_11585.
- Oxaloacetate => (S)-Malate. (S)-Malate + NAD+ <=> Oxaloacetate + NADH + H+ (R00342, EC 1.1.1.37). Catalysed by malate dehydrogenase: mdh (C7J89_02220).
- Acetate <=> Acetyl phosphate. ATP + Acetate <=> ADP + Acetyl phosphate (R00315, EC 2.7.2.1). Catalysed by acetate kinase: C7J89_07370.
- Acetyl phosphate <=> Acetyl-CoA. Acetyl-CoA + Orthophosphate <=> CoA + Acetyl phosphate (R00230, EC 2.3.1.8). Catalysed by phosphate acetyltransferase: pta (C7J89_12505).
- Acetate <=> Acetyl-CoA. ATP + Acetate + CoA <=> AMP + Diphosphate + Acetyl-CoA (R00235, EC 6.2.1.1). Catalysed by acetyl-CoA synthetase: C7J89_00675, C7J89_07250.
- (2R)-3-Sulfolactate => 3-Sulfopyruvate. (2R)-3-Sulfolactate + NAD+ <=> 3-Sulfopyruvate + NADH + H+ (R07136, EC 1.1.1.37). Catalysed by malate dehydrogenase: mdh.
- D-Fructose 1,6-bisphosphate => D-Fructose 6-phosphate. D-Fructose 1,6-bisphosphate + H2O <=> D-Fructose 6-phosphate + Orthophosphate (R00762, EC 3.1.3.11). Catalysed by fructose-1,6-bisphosphatase III: C7J89_03735.
- 3-Phospho-D-glycerate => 3-Phosphonooxypyruvate. 3-Phospho-D-glycerate + NAD+ <=> 3-Phosphonooxypyruvate + NADH + H+ (R01513, EC 1.1.1.95). Catalysed by D-3-phosphoglycerate dehydrogenase / 2-oxoglutarate reductase: C7J89_07290.
- L-Serine => 5,10-Methylenetetrahydromethanopterin. L-Serine + 5,6,7,8-Tetrahydromethanopterin <=> 5,10-Methylenetetrahydromethanopterin + Glycine + H2O (R09099, EC 2.1.2.1). Catalysed by glycine hydroxymethyltransferase: C7J89_05410.
- 2-Phospho-D-glycerate <=> 3-Phospho-D-glycerate (R01518, EC 5.4.2.11, 5.4.2.12). Catalysed by 2,3-bisphosphoglycerate-dependent phosphoglycerate mutase: C7J89_00800, gpmA (C7J89_04040); 2,3-bisphosphoglycerate-independent phosphoglycerate mutase: C7J89_11590.
- Formate => CO2. Formate + NAD+ <=> H+ + CO2 + NADH (R00519, EC 1.17.1.9). Catalysed by formate dehydrogenase: C7J89_01115, C7J89_01190; formate dehydrogenase major subunit: C7J89_04560.
- S-(Hydroxymethyl)glutathione => S-Formylglutathione. S-(Hydroxymethyl)glutathione + NAD+ <=> S-Formylglutathione + NADH + H+ (R06983, EC 1.1.1.284). Catalysed by S-(hydroxymethyl)glutathione dehydrogenase / alcohol dehydrogenase: C7J89_01120.

## Compounds on the reference map, across all species
CO2; Pyruvate; Acetyl-CoA; Acetate; Oxaloacetate; Glycine; Glyoxylate; Formate; L-Serine; Formaldehyde; Phosphoenolpyruvate; L-Tyrosine; D-Fructose 6-phosphate; Tetrahydrofolate; Glycerone phosphate; D-Glyceraldehyde 3-phosphate; Methanol; 5,10-Methylenetetrahydrofolate; (S)-Malate; Hydroxypyruvate; Glycerone; 3-Phospho-D-glycerate; D-Ribulose 5-phosphate; Methylamine; Acetyl phosphate; D-Xylulose 5-phosphate; CO; D-Glycerate; 2-Oxoadipate; D-Fructose 1,6-bisphosphate; Tyramine; Dimethylamine; Trimethylamine; Sulfoacetaldehyde; 2-Phospho-D-glycerate; Methanofuran; Coenzyme F420; Formylmethanofuran; O-Phospho-L-serine; S-Formylglutathione; N-Methyl-L-glutamate; Reduced coenzyme F420; Trimethylamine N-oxide; 5,6,7,8-Tetrahydromethanopterin; 5-Formyl-5,6,7,8-tetrahydromethanopterin; Methane; 3-Phosphonooxypyruvate; Coenzyme M; 2-(Methylthio)ethanesulfonate; 5,10-Methenyltetrahydromethanopterin; L-Malyl-CoA; 5,10-Methylenetetrahydromethanopterin; 5-Methyl-5,6,7,8-tetrahydromethanopterin; Coenzyme B; 5-Amino-6-(1-D-ribitylamino)uracil; Coenzyme M 7-mercaptoheptanoylthreonine-phosphate heterodisulfide; 3-Sulfopyruvate; D-arabino-Hex-3-ulose 6-phosphate; (2R)-O-Phospho-3-sulfolactate; (2R)-3-Sulfolactate; S-(Hydroxymethyl)glutathione; (R)-(Homo)2-citrate; 2-Oxopimelate; 2-Oxosuberate; 7-Oxoheptanoic acid; 7-Mercaptoheptanoic acid; 7-Mercaptoheptanoylthreonine; (-)-threo-Iso(homo)2-citrate; (R)-(Homo)3-citrate; (-)-threo-Iso(homo)3-citrate; 5-Methyl-H4SPT; Tetrahydrosarcinapterin; Coenzyme F420-3; Coenzyme F420-1; Coenzyme F420-0; 7,8-Didemethyl-8-hydroxy-5-deazariboflavin; (2S)-Lactyl-2-diphospho-5'-guanosine; (2S)-2-Phospholactate; cis-(Homo)2-aconitate; cis-(Homo)3-aconitate; gamma-Glutamyltyramine; (5-Formylfuran-3-yl)methyl phosphate; [5-(Aminomethyl)furan-3-yl]methyl phosphate; [5-(Aminomethyl)furan-3-yl]methyl diphosphate; (4-{4-[2-(gamma-L-Glutamylamino)ethyl]phenoxymethyl}furan-2-yl)methanamine; 5-Amino-5-(4-hydroxybenzyl)-6-(D-ribitylimino)-5,6-dihydrouracil; Dehydro coenzyme F420-0; Enolpyruvoyl-2-diphospho-5'-guanosine

## Modules complete in this genome
- Formaldehyde assimilation, ribulose monophosphate pathway (M00345)

## Related pathways
- Glycolysis / Gluconeogenesis; Pentose phosphate pathway; Glycine, serine and threonine metabolism; Lysine biosynthesis; Glyoxylate and dicarboxylate metabolism; Other carbon fixation pathways; Riboflavin metabolism; Folate biosynthesis; Nitrogen metabolism; Sulfur metabolism
